# Valine, leucine and isoleucine degradation - Parvularcula bermudensis
KEGG pathway pbr00280
Organism: Parvularcula bermudensis (Prokaryotes > Bacteria > Alphaproteobacteria > Parvularcula)
Derived from the reference map by orthology, which does not show that the pathway is active here.
Only part of this genome's gene assignments is listed here.
Class: Metabolism > Amino acid metabolism

Reactions
  L-Leucine <=> 4-Methyl-2-oxopentanoate. L-Leucine + 2-Oxoglutarate <=> 4-Methyl-2-oxopentanoate + L-Glutamate (R01090, EC 2.6.1.42). Catalysed by branched-chain amino acid aminotransferase: PB2503_09664, PB2503_11444.
  Enzyme N6-(dihydrolipoyl)lysine => Enzyme N6-(lipoyl)lysine. Enzyme N6-(dihydrolipoyl)lysine + NAD+ <=> Enzyme N6-(lipoyl)lysine + NADH + H+ (R07618, EC 1.8.1.4). Catalysed by dihydrolipoyl dehydrogenase: PB2503_04767, PB2503_08859, PB2503_08934.
  3-Methylbutanoyl-CoA => 3-Methylcrotonyl-CoA. 3-Methylbutanoyl-CoA + FAD <=> 3-Methylcrotonyl-CoA + FADH2 (R04095, EC 1.3.8.7). Catalysed by acyl-CoA dehydrogenase: PB2503_01267.
  (S)-2-Methylbutanoyl-CoA => 2-Methylbut-2-enoyl-CoA. (S)-2-Methylbutanoyl-CoA + Acceptor <=> 2-Methylbut-2-enoyl-CoA + Reduced acceptor (R03172, EC 1.3.8.7). Catalysed by acyl-CoA dehydrogenase: PB2503_01267.
  2-Methylbut-2-enoyl-CoA => (2S,3S)-3-Hydroxy-2-methylbutanoyl-CoA. (2S,3S)-3-Hydroxy-2-methylbutanoyl-CoA <=> 2-Methylbut-2-enoyl-CoA + H2O (R04204, EC 4.2.1.17). Catalysed by 3-hydroxyacyl-CoA dehydrogenase / enoyl-CoA hydratase / 3-hydroxybutyryl-CoA epimerase: PB2503_07067.
  (2S,3S)-3-Hydroxy-2-methylbutanoyl-CoA <=> 2-Methylacetoacetyl-CoA. (2S,3S)-3-Hydroxy-2-methylbutanoyl-CoA + NAD+ <=> 2-Methylacetoacetyl-CoA + NADH + H+ (R04203, EC 1.1.1.35). Catalysed by 3-hydroxyacyl-CoA dehydrogenase / enoyl-CoA hydratase / 3-hydroxybutyryl-CoA epimerase: PB2503_07067.
  2-Methylacetoacetyl-CoA => Propanoyl-CoA + Acetyl-CoA. Propanoyl-CoA + Acetyl-CoA <=> CoA + 2-Methylacetoacetyl-CoA (R00927, EC 2.3.1.16). Catalysed by acetyl-CoA acyltransferase: PB2503_02042.
  Acetyl-CoA <=> Acetoacetyl-CoA. 2 Acetyl-CoA <=> CoA + Acetoacetyl-CoA (R00238, EC 2.3.1.16, 2.3.1.9). Catalysed by acetyl-CoA C-acetyltransferase: PB2503_01572, PB2503_02042, PB2503_07062.
  2-Methylpropanoyl-CoA => 2-Methylprop-2-enoyl-CoA. 2-Methylpropanoyl-CoA + Acceptor <=> 2-Methylprop-2-enoyl-CoA + Reduced acceptor (R02661, EC 1.3.8.7). Catalysed by acyl-CoA dehydrogenase: PB2503_01267.
  2-Methylprop-2-enoyl-CoA => (S)-3-Hydroxyisobutyryl-CoA. 2-Methylprop-2-enoyl-CoA + H2O <=> (S)-3-Hydroxyisobutyryl-CoA (R04224, EC 4.2.1.17). Catalysed by 3-hydroxyacyl-CoA dehydrogenase / enoyl-CoA hydratase / 3-hydroxybutyryl-CoA epimerase: PB2503_07067.
  3-Methylcrotonyl-CoA <=> 3-Hydroxyisovaleryl-CoA. 3-Hydroxyisovaleryl-CoA <=> 3-Methylcrotonyl-CoA + H2O (R04137, EC 4.2.1.17). Catalysed by 3-hydroxyacyl-CoA dehydrogenase / enoyl-CoA hydratase / 3-hydroxybutyryl-CoA epimerase: PB2503_07067.
  Acetoacetate <=> Acetoacetyl-CoA. Succinyl-CoA + Acetoacetate <=> Succinate + Acetoacetyl-CoA (R00410, EC 2.8.3.5). Catalysed by 3-oxoacid CoA-transferase subunit A: PB2503_00912; 3-oxoacid CoA-transferase subunit B: PB2503_00907.
  Acetoacetate => Acetoacetyl-CoA. ATP + Acetoacetate + CoA <=> AMP + Diphosphate + Acetoacetyl-CoA (R01357, EC 6.2.1.16). Catalysed by acetoacetyl-CoA synthetase: PB2503_07454.
  L-Valine <=> 3-Methyl-2-oxobutanoic acid. L-Valine + 2-Oxoglutarate <=> 3-Methyl-2-oxobutanoic acid + L-Glutamate (R01214, EC 2.6.1.42). Catalysed by branched-chain amino acid aminotransferase: PB2503_09664, PB2503_11444.
  L-Isoleucine <=> (S)-3-Methyl-2-oxopentanoic acid. L-Isoleucine + 2-Oxoglutarate <=> (S)-3-Methyl-2-oxopentanoic acid + L-Glutamate (R02199, EC 2.6.1.42). Catalysed by branched-chain amino acid aminotransferase: PB2503_09664, PB2503_11444.
  L-3-Aminoisobutanoate <=> (S)-Methylmalonate semialdehyde. L-3-Aminoisobutanoate + 2-Oxoglutarate <=> (S)-Methylmalonate semialdehyde + L-Glutamate (R04188, EC 2.6.1.22). Catalysed by 4-aminobutyrate aminotransferase / (S)-3-amino-2-methylpropionate transaminase / 5-aminovalerate transaminase: PB2503_06917.
